One subsystem of EMBL GEMs Leptotrichia trevisanii DSM 22070, a genome-scale metabolic model of Leptotrichia trevisanii DSM 22070: 9 reactions and 7 genes.
The model file names no subsystems; reactions are grouped by the subsystem or pathway that their identifiers have in BiGG, VMH, KEGG or MetaCyc, so a group may be only a fragment of its pathway.

1. Tetrahydrodipicolinate acetyltransferase, EC 2.3.1.-, 2.3.1.89
   Acetyl-CoA + H2O + 2,3,4,5-Tetrahydrodipicolinate -> CoA + N Acetyl L 2 amino 6 oxopimelate  (cytosol)
   Genes: WP_026747819.1

2. Acetyl L L diaminopimelate aminotransferase
   L-Glutamate + N Acetyl L 2 amino 6 oxopimelate -> 2-Oxoglutarate + N6 Acetyl LL 2 6 diaminopimelate  (cytosol)
   Genes: WP_026747835.1

3. N6 acetyl LL 2 6 diaminoheptanedioate amidohydrolase
   H2O + N6 Acetyl LL 2 6 diaminopimelate <-> LL-2,6-Diaminoheptanedioate + Acetate  (cytosol)

4. Dihydroxy acid dehydratase  2 3 dihydroxy 3 methylpentanoate
   (R)-2,3-Dihydroxy-3-methylpentanoate -> H2O + R 2 Oxo 3 methylpentanoate  (cytosol)
   Genes: WP_026749468.1

5. Isoleucine dehydrogenase, EC 1.4.1.20, 1.4.1.9
   H2O + L-Isoleucine + NAD+ <-> H+ + NADH + Ammonium + R 2 Oxo 3 methylpentanoate  (cytosol)

6. Imidazole glycerol 3 phosphate synthase, EC 2.4.2.-, 4.1.3.-, 4.3.2.
   L-Glutamine + 5-[(5-phospho-1-deoxyribulos-1-ylamino)methylideneamino]-1-(5-phosphoribosyl)imidazole-4-carboxamide -> 5-Amino-1-(5-Phospho-D-ribosyl)imidazole-4-carboxamide + D-erythro-1-(Imidazol-4-yl)glycerol 3-phosphate + L-Glutamate + 2 H+  (cytosol)
   Genes: WP_026747377.1

7. Imidazoleglycerol phosphate dehydratase, EC 4.2.1.19
   D-erythro-1-(Imidazol-4-yl)glycerol 3-phosphate + H+ -> H2O + 3-(Imidazol-4-yl)-2-oxopropyl phosphate  (cytosol)
   Genes: WP_026747347.1

8. Phosphoribosyl AMP cyclohydrolase, EC 3.5.4.19
   H+ + H2O + 1-(5-Phosphoribosyl)-AMP -> 1-(5-Phosphoribosyl)-5-[(5-phosphoribosylamino)methylideneamino]imidazole-4-carboxamide  (cytosol)
   Genes: WP_026747375.1

9. Tryptophanase  L cysteine, EC 4.4.1.1, 4.4.1.28, 4.4.1.8
   L-Cysteine + H2O -> H+ + Hydrogen sulfide + Ammonium + Pyruvate  (cytosol)
   Genes: WP_026748485.1

Subsystem: Amino acids and related molecules